Porphyrin metabolism - Thiomicrolovo zhangzhouensis
KEGG pathway tzh00860
Organism: Thiomicrolovo zhangzhouensis (Prokaryotes > Bacteria > Campylobacterota > Thiomicrolovo)
Projected from a reference pathway through KEGG orthologs, so not all of it need apply to this organism.
Only part of this genome's gene assignments is listed here.
Class: Metabolism > Metabolism of cofactors and vitamins

## Heme biosynthesis, plants and bacteria, glutamate => heme (module M00121, complete in this genome)
1. L-Glutamate => L-Glutamyl-tRNA(Glu). tRNA(Glu) + L-Glutamate + ATP <=> L-Glutamyl-tRNA(Glu) + Diphosphate + AMP (R05578, EC 6.1.1.17). Catalysed by glutamyl-tRNA synthetase: gltX (WCX18_06500), gltX (WCX18_12345).
2. L-Glutamyl-tRNA(Glu) => (S)-4-Amino-5-oxopentanoate. L-Glutamyl-tRNA(Glu) + NADPH + H+ <=> (S)-4-Amino-5-oxopentanoate + tRNA(Glu) + NADP+ (R04109, EC 1.2.1.70). Catalysed by glutamyl-tRNA reductase: hemA (WCX18_04595).
3. (S)-4-Amino-5-oxopentanoate => 5-Aminolevulinate. 5-Aminolevulinate <=> (S)-4-Amino-5-oxopentanoate (R02272, EC 5.4.3.8). Catalysed by glutamate-1-semialdehyde 2,1-aminomutase: hemL (WCX18_06185).
4. 5-Aminolevulinate => Porphobilinogen. 2 5-Aminolevulinate <=> Porphobilinogen + 2 H2O (R00036, EC 4.2.1.24). Catalysed by porphobilinogen synthase: hemB (WCX18_03105).
5. Porphobilinogen => Hydroxymethylbilane. 4 Porphobilinogen + H2O <=> Hydroxymethylbilane + 4 Ammonia (R00084, EC 2.5.1.61). Catalysed by hydroxymethylbilane synthase: hemC (WCX18_04615).
6. Hydroxymethylbilane => Uroporphyrinogen III. Reaction R03165.
7. Uroporphyrinogen III => Coproporphyrinogen III. Uroporphyrinogen III <=> Coproporphyrinogen III + 4 CO2 (R03197, EC 4.1.1.37). Catalysed by uroporphyrinogen decarboxylase: hemE (WCX18_10925).
8. Coproporphyrinogen III => Protoporphyrinogen IX. Coproporphyrinogen III + 2 S-Adenosyl-L-methionine <=> Protoporphyrinogen IX + 2 CO2 + 2 L-Methionine + 2 5'-Deoxyadenosine (R06895, EC 1.3.98.3). Catalysed by oxygen-independent coproporphyrinogen III oxidase: hemN (WCX18_09780).
9. Protoporphyrinogen IX => Protoporphyrin. Protoporphyrinogen IX + 3 Acceptor <=> Protoporphyrin + 3 Reduced acceptor (R12605, EC 1.3.99.-). Catalysed by protoporphyrinogen IX oxidase: hemJ (WCX18_03150).
10. Protoporphyrin => Heme. Protoporphyrin + Fe2+ <=> Heme + 2 H+ (R00310, EC 4.98.1.1). Catalysed by protoporphyrin/coproporphyrin ferrochelatase: hemH (WCX18_06670).

## Siroheme biosynthesis, glutamyl-tRNA => siroheme (module M00846, partly present)
1. L-Glutamyl-tRNA(Glu) => (S)-4-Amino-5-oxopentanoate. Reaction R04109 (hemA), as in step 2 of module M00121.
2. (S)-4-Amino-5-oxopentanoate => 5-Aminolevulinate. Reaction R02272 (hemL), as in step 3 of module M00121.
3. 5-Aminolevulinate => Porphobilinogen. Reaction R00036 (hemB), as in step 4 of module M00121.
4. Porphobilinogen => Hydroxymethylbilane. Reaction R00084 (hemC), as in step 5 of module M00121.
5. Hydroxymethylbilane => Uroporphyrinogen III. Reaction R03165.
6. Uroporphyrinogen III => Precorrin 2. 2 S-Adenosyl-L-methionine + Uroporphyrinogen III <=> 2 S-Adenosyl-L-homocysteine + Precorrin 2 (R03194, EC 2.1.1.107). Catalysed by uroporphyrin-III C-methyltransferase / precorrin-2 dehydrogenase / sirohydrochlorin ferrochelatase: cobA (WCX18_03565), cobA (WCX18_12710).
7. Precorrin 2 => Sirohydrochlorin. Precorrin 2 + NAD+ <=> Sirohydrochlorin + NADH + H+ (R03947, EC 1.3.1.76). Catalysed by uroporphyrin-III C-methyltransferase / precorrin-2 dehydrogenase / sirohydrochlorin ferrochelatase: cobA.
8. Sirohydrochlorin => Siroheme. Siroheme + 2 H+ <=> Fe2+ + Sirohydrochlorin (R02864, EC 4.99.1.4). Catalysed by uroporphyrin-III C-methyltransferase / precorrin-2 dehydrogenase / sirohydrochlorin ferrochelatase: cobA.

## Further reactions
Coproporphyrin III => Fe-coproporphyrin III. Fe-coproporphyrin III + 2 H+ <=> Coproporphyrin III + Fe2+ (R11329, EC 4.99.1.9). Catalysed by protoporphyrin/coproporphyrin ferrochelatase: hemH.
Uroporphyrinogen I => Coproporphyrinogen I. Uroporphyrinogen I <=> Coproporphyrinogen I + 4 CO2 (R04972, EC 4.1.1.37). Catalysed by uroporphyrinogen decarboxylase: hemE.

## Modules complete in this genome
Heme biosynthesis, plants and bacteria, glutamate => heme (M00121)
